Organism: Aeromonas diversa CDC 2478-85. Proteins placed by automatic annotation (unreviewed entries).

Sub-pathway: 2-oxobutanoate from L-threonine
Step 1 of 1: threonine ammonia-lyase (EC 4.3.1.19). Genes: ilvA (G114_07775, N9U269)
  L-threonine = 2-oxobutanoate + NH4(+) [RHEA:22108]

Sub-pathway: L-isoleucine from 2-oxobutanoate
Step 1 of 4: acetolactate synthase (EC 2.2.1.6). Genes: G114_07795 (N9U218), G114_07154 (N9U2L2), ilvH (G114_07159, N9VMG7)
  2 pyruvate + H(+) = (2S)-2-acetolactate + CO2 [RHEA:25249]
Step 2 of 4: ketol-acid reductoisomerase (NADP(+)) (EC 1.1.1.86); ketol-acid reductoisomerase [NAD(P)(+)] (EC 1.1.1.383). Genes: ilvC (G114_05070, N9VNI7)
  (2R)-2,3-dihydroxy-3-methylbutanoate + NADP(+) = (2S)-2-acetolactate + NADPH + H(+) [RHEA:22068]
  (2R,3R)-2,3-dihydroxy-3-methylpentanoate + NADP(+) = (S)-2-ethyl-2-hydroxy-3-oxobutanoate + NADPH + H(+) [RHEA:13493]
Step 3 of 4: dihydroxy-acid dehydratase (EC 4.2.1.9). Genes: ilvD (G114_07780, N9VM20)
  (2R,3R)-2,3-dihydroxy-3-methylpentanoate = (S)-3-methyl-2-oxopentanoate + H2O [RHEA:27694]
  (2R)-2,3-dihydroxy-3-methylbutanoate = 3-methyl-2-oxobutanoate + H2O [RHEA:24809]
Step 4 of 4: branched-chain-amino-acid transaminase (EC 2.6.1.42). Genes: ilvE (G114_07785, N9VAZ2)
  L-leucine + 2-oxoglutarate = 4-methyl-2-oxopentanoate + L-glutamate [RHEA:18321]
  L-valine + 2-oxoglutarate = 3-methyl-2-oxobutanoate + L-glutamate [RHEA:24813]
  L-isoleucine + 2-oxoglutarate = (S)-3-methyl-2-oxopentanoate + L-glutamate [RHEA:24801]

Pathway: L-isoleucine biosynthesis (amino-acid biosynthesis) in Aeromonas diversa CDC 2478-85.
